MapMan bin: RNA biosynthesis > organelle machinery > RNA polymerase activities > plastid-encoded RNA polymerase (PEP) complex > regulatory co-factor components > FSD2-interacting component PRDA1
Species: Zea mays
Database: MapMan bin assignment (MapMan store resource 537)
Identifier: 15.6.1.2.3.8
Parent bin: RNA biosynthesis > organelle machinery > RNA polymerase activities > plastid-encoded RNA polymerase (PEP) complex > regulatory co-factor components

Genes assigned to this bin (1):
- LOC100276194 (uncharacterized LOC100276194)
